Organism: Trueperella bialowiezensis. Proteins placed by automatic annotation (unreviewed entries).

Member: phosphoenolpyruvate carboxykinase (GTP) (EC 4.1.1.32). Genes: pckG (NCTC13354_01632, A0A448PG65)
  oxaloacetate + GTP = phosphoenolpyruvate + GDP + CO2 [RHEA:10388]
Member: glucose-6-phosphate isomerase (EC 5.3.1.9). Genes: pgi (NCTC13354_00459, A0A3S4YX48)
  alpha-D-glucose 6-phosphate = beta-D-fructose 6-phosphate [RHEA:11816]
Member: triose-phosphate isomerase (EC 5.3.1.1). Genes: tpiA (NCTC13354_00084, A0A448PC77)
  D-glyceraldehyde 3-phosphate = dihydroxyacetone phosphate [RHEA:18585]

Pathway: gluconeogenesis (carbohydrate biosynthesis) in Trueperella bialowiezensis.
